A KEGG organism pathway
Organism: Coprococcus eutactus (Prokaryotes > Bacteria > Clostridia > Coprococcus)
Genes are placed on KEGG's reference pathway by orthology. The organism may not use every step.

Reaction sequence 1 (genes listed for only part of it):
Step 1: GTP => 2,5-Diamino-6-(5-phospho-D-ribosylamino)pyrimidin-4(3H)-one. GTP + 4 H2O <=> Formate + 2,5-Diamino-6-(5-phospho-D-ribosylamino)pyrimidin-4(3H)-one + 2 Orthophosphate (R00425, EC 3.5.4.25). Catalysed by 3,4-dihydroxy 2-butanone 4-phosphate synthase / GTP cyclohydrolase II: LK421_11345.
Step 2: 2,5-Diamino-6-(5-phospho-D-ribosylamino)pyrimidin-4(3H)-one => 5-Amino-6-(5'-phosphoribosylamino)uracil. 2,5-Diamino-6-(5-phospho-D-ribosylamino)pyrimidin-4(3H)-one + H2O <=> 5-Amino-6-(5'-phosphoribosylamino)uracil + Ammonia (R03459, EC 3.5.4.26). Catalysed by diaminohydroxyphosphoribosylaminopyrimidine deaminase / 5-amino-6-(5-phosphoribosylamino)uracil reductase: ribD (LK421_11335).
Step 3: 5-Amino-6-(5'-phosphoribosylamino)uracil => 5-Amino-6-(5'-phospho-D-ribitylamino)uracil. 5-Amino-6-(5'-phospho-D-ribitylamino)uracil + NADP+ <=> 5-Amino-6-(5'-phosphoribosylamino)uracil + NADPH + H+ (R03458, EC 1.1.1.193). Catalysed by diaminohydroxyphosphoribosylaminopyrimidine deaminase / 5-amino-6-(5-phosphoribosylamino)uracil reductase: ribD.
Step 4: 5-Amino-6-(5'-phospho-D-ribitylamino)uracil => 5-Amino-6-(1-D-ribitylamino)uracil. Reaction R07280. No gene is listed for this step.
Step 5: New starting compound: D-Ribulose 5-phosphate => L-3,4-Dihydroxybutan-2-one 4-phosphate. D-Ribulose 5-phosphate <=> L-3,4-Dihydroxybutan-2-one 4-phosphate + Formate (R07281, EC 4.1.99.12). Catalysed by 3,4-dihydroxy 2-butanone 4-phosphate synthase / GTP cyclohydrolase II: LK421_11345.
Step 6: 5-Amino-6-(1-D-ribitylamino)uracil + L-3,4-Dihydroxybutan-2-one 4-phosphate => 6,7-Dimethyl-8-(D-ribityl)lumazine. 5-Amino-6-(1-D-ribitylamino)uracil + L-3,4-Dihydroxybutan-2-one 4-phosphate <=> 6,7-Dimethyl-8-(D-ribityl)lumazine + 2 H2O + Orthophosphate (R04457, EC 2.5.1.78). Catalysed by 6,7-dimethyl-8-ribityllumazine synthase: ribE (LK421_11350).
Step 7: 6,7-Dimethyl-8-(D-ribityl)lumazine => Riboflavin. 2 6,7-Dimethyl-8-(D-ribityl)lumazine <=> Riboflavin + 5-Amino-6-(1-D-ribitylamino)uracil (R00066, EC 2.5.1.9). Catalysed by riboflavin synthase: LK421_11340.
Step 8: Riboflavin => FMN. ATP + Riboflavin <=> ADP + FMN (R00549, EC 2.7.1.26). Catalysed by riboflavin kinase / FMN adenylyltransferase: LK421_01035.
Step 9: FMN => FAD. ATP + FMN <=> Diphosphate + FAD (R00161, EC 2.7.7.2). Catalysed by riboflavin kinase / FMN adenylyltransferase: LK421_01035.

Further reactions:
- Dimethylallyl diphosphate => Dimethylallyl phosphate. Dimethylallyl diphosphate + H2O <=> Dimethylallyl phosphate + Orthophosphate (R12896, EC 3.6.1.-). Catalysed by ADP-ribose diphosphatase: LK421_00800, LK421_05130, LK421_10365.
- Prenol => Dimethylallyl phosphate. Prenol + ATP <=> Dimethylallyl phosphate + ADP (R12897, EC 2.7.1.-). Catalysed by hydroxyethylthiazole kinase: thiM (LK421_13550).

The pathway described above: Riboflavin metabolism - Coprococcus eutactus
KEGG pathway cev00740
Class: Metabolism > Metabolism of cofactors and vitamins
